N-acetylneuraminate degradation in Levilactobacillus senmaizukei DSM 21775 = NBRC 103853

Class: Amino-sugar metabolism. Proteins placed by automatic annotation (unreviewed entries).

Sub-pathway: D-fructose 6-phosphate from N-acetylneuraminate
Step 5 of 5: glucosamine-6-phosphate deaminase (EC 3.5.99.6). Genes: nagB (FD13_GL001126, A0A0R2DBU1)
  alpha-D-glucosamine 6-phosphate + H2O = beta-D-fructose 6-phosphate + NH4(+) [RHEA:12172]
